EMBL GEMs Caballeronia sordidicola: Histidine metabolism
Organism: Caballeronia sordidicola
17 reactions and 23 genes.
The model file names no subsystems; reactions are grouped by the subsystem or pathway that their identifiers have in BiGG, VMH, KEGG or MetaCyc, so a group may be only a fragment of its pathway.

- Allantoate + H2O <-> (-)-Ureidoglycolate + Urea in the cytosol. Allantoate amidinohydrolase  reversible (EC 3.5.3.4), encoded by WP_060857099.1.
- ATP + Alpha-D-Ribose 5-phosphate <-> AMP + H+ + 5-Phospho-alpha-D-ribose 1-diphosphate in the cytosol. Phosphoribosylpyrophosphate synthetase (EC 2.7.6.1), encoded by WP_060817293.1.
- ATP + 5-Phospho-alpha-D-ribose 1-diphosphate -> Diphosphate + 1-(5-Phosphoribosyl)-ATP in the cytosol. ATP phosphoribosyltransferase (EC 2.4.2.17), encoded by WP_060858233.1.
- H2O + 1-(5-Phosphoribosyl)-ATP -> H+ + Diphosphate + 1-(5-Phosphoribosyl)-AMP in the cytosol. Phosphoribosyl-ATP pyrophosphatase (EC 3.6.1.31), encoded by WP_060858241.1.
- H2O + 1-(5-Phosphoribosyl)-AMP -> 1-(5-Phosphoribosyl)-5-[(5-phosphoribosylamino)methylideneamino]imidazole-4-carboxamide in the cytosol. Phosphoribosyl-AMP cyclohydrolase (EC 3.5.4.19), encoded by WP_060858240.1.
- 1-(5-Phosphoribosyl)-5-[(5-phosphoribosylamino)methylideneamino]imidazole-4-carboxamide <-> 5-[(5-phospho-1-deoxyribulos-1-ylamino)methylideneamino]-1-(5-phosphoribosyl)imidazole-4-carboxamide in the cytosol. 1-(5-phosphoribosyl)-5-[(5-phosphoribosylamino)methylideneamino)imidazole-4-carboxamide isomerase (EC 5.3.1.16), encoded by WP_060858238.1.
- L-Glutamine + 5-[(5-phospho-1-deoxyribulos-1-ylamino)methylideneamino]-1-(5-phosphoribosyl)imidazole-4-carboxamide -> 5-Amino-1-(5-Phospho-D-ribosyl)imidazole-4-carboxamide + D-erythro-1-(Imidazol-4-yl)glycerol 3-phosphate + L-Glutamate + H+ in the cytosol. Imidazole-glycerol-3-phosphate synthase (EC 4.1.3.-), encoded by WP_060858239.1 and WP_060858250.1.
- D-erythro-1-(Imidazol-4-yl)glycerol 3-phosphate -> H2O + 3-(Imidazol-4-yl)-2-oxopropyl phosphate in the cytosol. Imidazoleglycerol-phosphate dehydratase (EC 4.2.1.19), encoded by WP_060858236.1.
- L-Glutamate + 3-(Imidazol-4-yl)-2-oxopropyl phosphate -> 2-Oxoglutarate + L-Histidinol phosphate in the cytosol. Histidinol-phosphate transaminase (EC 2.6.1.9), encoded by WP_060817296.1 or WP_060856094.1 or WP_060858235.1.
- H2O + L-Histidinol phosphate -> L-Histidinol + Phosphate in the cytosol. Histidinol-phosphatase (EC 3.1.3.15), encoded by WP_060857057.1.
- H2O + L-Histidinol + 2 Nicotinamide adenine dinucleotide -> 3 H+ + L-Histidine + 2 Nicotinamide adenine dinucleotide - reduced in the cytosol. Histidinol dehydrogenase (EC 1.1.1.23), encoded by WP_060858234.1.
- L-Histidine -> Ammonium + Urocanate in the cytosol. Histidase r (EC 4.3.1.3), encoded by WP_060818181.1 or WP_060856190.1 or WP_060856243.1 or WP_082850534.1.
- H2O + Urocanate -> 4-Imidazolone-5-propanoate in the cytosol. Urocanase (EC 4.2.1.49), encoded by WP_060856812.1.
- H2O + 4-Imidazolone-5-propanoate -> H+ + N-Formimidoyl-L-glutamate in the cytosol. Imidazolonepropionase (EC 3.5.2.7), encoded by WP_060818569.1 or WP_060856813.1.
- H+ + H2O + N-Formimidoyl-L-glutamate -> L-Glutamate + Formamide in the cytosol. Formimidoylglutamase (EC 3.5.3.8), no gene assigned.
- 2 H+ + H2O + N-Formimidoyl-L-glutamate -> Ammonia + N-Formyl-L-glutamate in the cytosol. FORGLUIH (EC 3.5.3.13), encoded by WP_060856814.1.
- H2O + N-Formyl-L-glutamate -> Formate + L-Glutamate + 2 H+ in the cytosol. N-Formyl-L-glutamate amidohydrolase (EC 3.5.1.68), encoded by WP_060856815.1.

Genes: WP_060857099.1, WP_060858233.1, WP_060856814.1, WP_060818181.1, WP_060856190.1, WP_060856243.1, WP_082850534.1, WP_060858234.1, WP_060857057.1, WP_060817296.1, WP_060856094.1, WP_060858235.1, WP_060858239.1, WP_060858250.1, WP_060858236.1, WP_060818569.1, WP_060856813.1, WP_060856815.1, WP_060858240.1, WP_060858241.1, WP_060858238.1, WP_060817293.1, WP_060856812.1